Organism: Homo sapiens
Evidence: text mining, prediction, high-throughput screens or automatic expansion of pathway diagrams; not curated as such by hand

Text-mined or predicted regulation:
1. KLF1 (Krueppel-like factor 1) induces transcription of [this gene product] [ExTRI; PMID 8634425]
2. SP1 (Transcription factor Sp1) induces transcription of [this gene product] [ExTRI, TFactS, TRRD, DoRothEA confidence D; PMID 8634425]
3. Transcription factors without a cited paper, each regulates transcription of [this gene product]: CTCF, FOS, SPI1 [PAZAR, DoRothEA confidence D]; GATA2 [ENCODE-proximal]

Target: GYPB
Identifier: P06028
Protein name: Glycophorin-B